# Biotin metabolism - Flavobacterium oryzagri
KEGG pathway flk00780
Organism: Flavobacterium oryzagri (Prokaryotes > Bacteria > Bacteroidota > Flavobacterium)
The steps and any description are KEGG's general ones. This genome's genes are matched to them by orthology.
Only part of this genome's gene assignments is listed here.
Class: Metabolism > Metabolism of cofactors and vitamins

Biotin (vitamin H or vitamin B7) is the essential cofactor of biotin-dependent carboxylases, such as pyruvate carboxylase and acetyl-CoA carboxylase. Mammals cannot synthesize biotin, while in bacteria, fungi, and plants it is synthesized from pimelate thioester through different pathways. In E. coli and many organisms, pimelate thioester is derived from malonyl-ACP. The pathway starts with the methylation to malonyl-ACP methyl ester, followed by the fatty acid chain elongation cycle to form pimeloyl-ACP methyl ester, which is then demethylated to form pimeloyl-ACP. Pimeloyl-ACP is converted to biotin through the final four steps in the biotin bicyclic ring assembly, which are conserved among biotin-producing organisms. In B. subtilis, biotin is derived from pimeloyl-ACP formed by oxidative cleavage of long-chain acyl-ACPs. Some bacteria synthesize biotin from pimeloyl-CoA derived from pimelate. Biotin is covalently attached to biotin-dependent carboxylase by biotin protein ligase, also known as holocarboxylase synthase in mammals, to form an active holocarboxylase. After degradation of the biotinylated carboxylase into biocytin, it is further degraded by biotinidase to release free biotin, which is recycled in holocarboxylase synthesis. Biotin is catabolized by beta-oxidation of the valeric acid side chain or oxidation of sulfur in the heterocyclic ring.

Reactions:
* Malonyl-[acp] methyl ester => 3-Ketoglutaryl-[acp] methyl ester. Malonyl-[acp] methyl ester + Malonyl-[acyl-carrier protein] <=> 3-Ketoglutaryl-[acp] methyl ester + CO2 + Acyl-carrier protein (R10115, EC 2.3.1.179). Catalysed by 3-oxoacyl-[acyl-carrier-protein] synthase II: fabF (SCB73_07500).
* Glutaryl-[acp] methyl ester => 3-Ketopimeloyl-[acp] methyl ester. Glutaryl-[acp] methyl ester + Malonyl-[acyl-carrier protein] <=> 3-Ketopimeloyl-[acp] methyl ester + CO2 + Acyl-carrier protein (R10119, EC 2.3.1.179). Catalysed by 3-oxoacyl-[acyl-carrier-protein] synthase II: fabF.
* Dethiobiotin => Biotin. Dethiobiotin + Sulfur donor + 2 S-Adenosyl-L-methionine + 2 e- + 2 H+ <=> Biotin + 2 L-Methionine + 2 5'-Deoxyadenosine (R01078, EC 2.8.1.6). Catalysed by biotin synthase: bioB (SCB73_05855).
